MapMan bin: RNA processing > RNA modification > N6-threonylcarbamoylation > threonylcarbamoyl-AMP synthase (SUA5)
Species: Dioscorea dumetorum
Database: MapMan bin assignment (PLAZA 5.0)
Identifier: 16.5.2.1
Parent bin: RNA processing > RNA modification > N6-threonylcarbamoylation

Genes assigned to this bin (2):
- DDU469G0272
- DDU743G0230
